L-serine biosynthesis in Rubripirellula obstinata

Class: Amino-acid biosynthesis. Proteins placed by automatic annotation (unreviewed entries).

Sub-pathway: L-serine from 3-phospho-D-glycerate
Step 2 of 3: phosphoserine transaminase (EC 2.6.1.52). Genes: serC (LF1_29910, A0A5B1CJI7)
  O-phospho-L-serine + 2-oxoglutarate = 3-phosphooxypyruvate + L-glutamate [RHEA:14329]
  4-(phosphooxy)-L-threonine + 2-oxoglutarate = (R)-3-hydroxy-2-oxo-4-phosphooxybutanoate + L-glutamate [RHEA:16573]
Step 3 of 3: phosphoserine phosphatase (EC 3.1.3.3). Genes: serB (LF1_43570, A0A5B1CKR7)
  O-phospho-D-serine + H2O = D-serine + phosphate [RHEA:24873]
  O-phospho-L-serine + H2O = L-serine + phosphate [RHEA:21208]
